Exchange with the medium in the metabolic network bigg_iSDY_1059 of Shigella dysenteriae serotype 1 (strain Sd197) (part 1 of 2)

- H+ exchange (EX_h_e): H(+) [extracellular region] <=> H(+) [model boundary]
- Galactitol exchange (EX_galt_e): galactitol [extracellular region] => galactitol [model boundary]
- D-Gluconate exchange (EX_glcn_e): D-gluconate [extracellular region] => D-gluconate [model boundary]
- L-Glutamine exchange (EX_gln__L_e): L-glutamine [extracellular region] => L-glutamine [model boundary]
- Glycerol 3-phosphate exchange (EX_glyc3p_e): sn-glycerol 3-phosphate [extracellular region] => sn-glycerol 3-phosphate [model boundary]
- D-Glyceraldehyde exchange (EX_glyald_e): D-glyceraldehyde [extracellular region] => D-glyceraldehyde [model boundary]
- Glycine betaine exchange (EX_glyb_e): glycine betaine [extracellular region] => glycine betaine [model boundary]
- Glycerol 2-phosphate exchange (EX_glyc2p_e): glycerol 2-phosphate [extracellular region] => glycerol 2-phosphate [model boundary]
- Glycerol exchange (EX_glyc_e): glycerol [extracellular region] => glycerol [model boundary]
- Glycine exchange (EX_gly_e): glycine [extracellular region] => glycine [model boundary]
- Oxidized glutathione exchange (EX_gthox_e): glutathione disulfide [extracellular region] => glutathione disulfide [model boundary]
- Reduced glutathione exchange (EX_gthrd_e): glutathione [extracellular region] => glutathione [model boundary]
- L-gulonate Exchange (EX_guln__L_e): L-gulonate [extracellular region] => L-gulonate [model boundary]
- Hydrogen sulfide exchange (EX_h2s_e): hydrogen sulfide [extracellular region] => hydrogen sulfide [model boundary]
- H2 exchange (EX_h2_e): H2 [extracellular region] => H2 [model boundary]
- 3-hydroxycinnamic acid exchange (EX_3hcinnm_e): (2E)-3-(3-hydroxyphenyl)prop-2-enoate [extracellular region] => (2E)-3-(3-hydroxyphenyl)prop-2-enoate [model boundary]
- Hg2+ exchange (EX_hg2_e): Hg(2+) [extracellular region] => Hg(2+) [model boundary]
- L-Histidine exchange (EX_his__L_e): L-histidine [extracellular region] => L-histidine [model boundary]
- L-Homoserine exchange (EX_hom__L_e): L-homoserine [extracellular region] => L-homoserine [model boundary]
- 3-(3-hydroxy-phenyl)propionate exchange (EX_3hpppn_e): 3-(3-hydroxyphenyl)propanoate [extracellular region] => 3-(3-hydroxyphenyl)propanoate [model boundary]
- Hexanoate (n-C6:0) exchange (EX_hxa_e): hexanoate [extracellular region] => hexanoate [model boundary]
- Isocitrate exchange (EX_icit_e): isocitrate(3-) [extracellular region] => isocitrate(3-) [model boundary]
- L-Isoleucine exchange (EX_ile__L_e): L-isoleucine [extracellular region] => L-isoleucine [model boundary]
- Isethionic acid exchange (EX_isetac_e): 2-hydroxyethane-1-sulfonate [extracellular region] => 2-hydroxyethane-1-sulfonate [model boundary]
- K+ exchange (EX_k_e): K(+) [extracellular region] <=> K(+) [model boundary]
- L-Lactate exchange (EX_lac__L_e): (S)-lactate [extracellular region] => (S)-lactate [model boundary]
- L-alanine-D-glutamate exchange (EX_LalaDglu_e): L-alanyl-D-glutamate [extracellular region] => L-alanyl-D-glutamate [model boundary]
- L-alanine-L-glutamate exchange (EX_LalaLglu_e): L-alanyl-L-glutamate [extracellular region] => L-alanyl-L-glutamate [model boundary]
- KDO(2)-lipid (A) exchange (EX_lipa_e): alpha-Kdo-(2->4)-alpha-Kdo-(2->6)-lipid A (E. coli) [extracellular region] => alpha-Kdo-(2->4)-alpha-Kdo-(2->6)-lipid A (E. coli) [model boundary]
- D-Malate exchange (EX_mal__D_e): (R)-malate [extracellular region] => (R)-malate [model boundary]
- Methanol exchange (EX_meoh_e): methanol [extracellular region] => methanol [model boundary]
- D-Methionine exchange (EX_met__D_e): D-methionine [extracellular region] => D-methionine [model boundary]
- L-Methionine exchange (EX_met__L_e): L-methionine [extracellular region] => L-methionine [model boundary]
- Mg exchange (EX_mg2_e): Mg(2+) [extracellular region] <=> Mg(2+) [model boundary]
- Minocycline exchange (EX_mincyc_e): minocycline [extracellular region] => minocycline [model boundary]
- Mn2+ exchange (EX_mn2_e): Mn(2+) [extracellular region] <=> Mn(2+) [model boundary]
- Molybdate exchange (EX_mobd_e): molybdate [extracellular region] <=> molybdate [model boundary]
- Methanesulfonate exchange (EX_mso3_e): methanesulfonate [extracellular region] => methanesulfonate [model boundary]
- Sodium exchange (EX_na1_e): Na(+) [extracellular region] <=> Na(+) [model boundary]. EC 7.2.4.5
- Nicotinate exchange (EX_nac_e): nicotinate [extracellular region] => nicotinate [model boundary]
- Nitrite exchange (EX_no2_e): nitrite [extracellular region] => nitrite [model boundary]
- Ammonia exchange (EX_nh4_e): NH4(+) [extracellular region] <=> NH4(+) [model boundary]
- Ni2+ exchange (EX_ni2_e): Ni(2+) [extracellular region] <=> Ni(2+) [model boundary]
- NMN exchange (EX_nmn_e): beta-nicotinamide D-ribonucleotide [extracellular region] => beta-nicotinamide D-ribonucleotide [model boundary]
- Nitrate exchange (EX_no3_e): nitrate [extracellular region] => nitrate [model boundary]
- Novobiocin exchange (EX_novbcn_e): novobiocin [extracellular region] => novobiocin [model boundary]
- (O16 antigen)x4 core oligosaccharide lipid A exchange (EX_o16a4colipa_e): (O16 antigen)x4 core oligosaccharide lipid A [extracellular region] => (O16 antigen)x4 core oligosaccharide lipid A [model boundary]
- O2 exchange (EX_o2_e): O2 [extracellular region] <=> O2 [model boundary]
- Oxaloacetate exchange (EX_oaa_e): oxaloacetate [extracellular region] => oxaloacetate [model boundary]. EC 5.3.2.2
- Undecaprenyl diphosphate galactose-rhamnose-mannose-abequose-acetyl Exchange (EX_udcpo5_e): Undecaprenyl diphosphate galactose-rhamnose-mannose-abequose-acetyl [extracellular region] => Undecaprenyl diphosphate galactose-rhamnose-mannose-abequose-acetyl [model boundary]
- Ornithine exchange (EX_orn_e): L-ornithine [extracellular region] => L-ornithine [model boundary]
- Orotate exchange (EX_orot_e): orotate [extracellular region] => orotate [model boundary]
- Phenylacetaldehyde exchange (EX_pacald_e): 2-phenylacetaldehyde [extracellular region] => 2-phenylacetaldehyde [model boundary]
- Phenethylamine exchange (EX_peamn_e): 2-phenylethylamine [extracellular region] => 2-phenylethylamine [model boundary]
- Phosphoenolpyruvate exchange (EX_pep_e): phosphoenolpyruvate [extracellular region] => phosphoenolpyruvate [model boundary]
- Protoheme exchange (EX_pheme_e): heme b [extracellular region] => heme b [model boundary]
- L-Phenylalanine exchange (EX_phe__L_e): L-phenylalanine [extracellular region] => L-phenylalanine [model boundary]
- (R)-Pantothenate exchange (EX_pnto__R_e): (R)-pantothenate [extracellular region] => (R)-pantothenate [model boundary]
- Propanal exchange (EX_ppal_e): propanal [extracellular region] => propanal [model boundary]
- Propionate exchange (EX_ppa_e): propanoate [extracellular region] => propanoate [model boundary]
- Phenylpropanoate exchange (EX_pppn_e): 3-phenylpropanoate [extracellular region] => 3-phenylpropanoate [model boundary]
- Phosphonate exchange (EX_ppt_e): phosphonate [extracellular region] => phosphonate [model boundary]
- Psicoselysine exchange (EX_psclys_e): N(6)-(D-psicosyl)-L-lysine [extracellular region] => N(6)-(D-psicosyl)-L-lysine [model boundary]
- Putrescine exchange (EX_ptrc_e): putrescine [extracellular region] => putrescine [model boundary]
- Pyridoxamine exchange (EX_pydam_e): pyridoxamine [extracellular region] => pyridoxamine [model boundary]
- Pyridoxine exchange (EX_pydxn_e): pyridoxine [extracellular region] => pyridoxine [model boundary]
- Pyridoxal exchange (EX_pydx_e): pyridoxal [extracellular region] => pyridoxal [model boundary]
- Pyruvate exchange (EX_pyr_e): pyruvate [extracellular region] => pyruvate [model boundary]
- Raffinose exchange (EX_raffin_e): raffinose [extracellular region] => raffinose [model boundary]
- Ribitol exchange (EX_rbt_e): ribitol [extracellular region] => ribitol [model boundary]
- Residual atoms of reaction DMBZIDSYN exchange (EX_remnant1_e): Residual-atoms-of-reaction-DMBZIDSYN [extracellular region] => Residual-atoms-of-reaction-DMBZIDSYN [model boundary]
- Rifampin exchange (EX_rfamp_e): rifampicin [extracellular region] => rifampicin [model boundary]
- D-Ribose exchange (EX_rib__D_e): D-ribose [extracellular region] => D-ribose [model boundary]
- Salmochelin-S2 Exchange (EX_salchs2_e): Salmochelin-S2 [extracellular region] => Salmochelin-S2 [model boundary]
- Salmochelin SX exchange (EX_salchsx_e): Salmochelin-SX [extracellular region] => Salmochelin-SX [model boundary]
- Salicin exchange (EX_salcn_e): salicin [extracellular region] => salicin [model boundary]
- D-Sorbitol exchange (EX_sbt__D_e): D-sorbitol [extracellular region] => D-sorbitol [model boundary]
- Selenite exchange (EX_slnt_e): selenite [extracellular region] <=> selenite [model boundary]
- Selenate exchange (EX_sel_e): selenate [extracellular region] <=> selenate [model boundary]
- L-Serine exchange (EX_ser__L_e): L-serine [extracellular region] => L-serine [model boundary]
- Shikimate exchange (EX_skm_e): shikimate [extracellular region] => shikimate [model boundary]
- Sulfur dioxide exchange (EX_so2_e): sulfur dioxide [extracellular region] => sulfur dioxide [model boundary]
- Sulfite exchange (EX_so3_e): sulfite [extracellular region] => sulfite [model boundary]
- Sulfate exchange (EX_so4_e): sulfate [extracellular region] <=> sulfate [model boundary]
- Spermidine exchange (EX_spmd_e): spermidine [extracellular region] => spermidine [model boundary]
- Succinate exchange (EX_succ_e): succinate [extracellular region] => succinate [model boundary]
- Sulfoacetate exchange (EX_sulfac_e): sulfoacetate [extracellular region] => sulfoacetate [model boundary]
- L-tartrate exchange (EX_tartr__L_e): (2R,3R)-tartrate [extracellular region] => (2R,3R)-tartrate [model boundary]
- Taurine exchange (EX_taur_e): taurine [extracellular region] => taurine [model boundary]
- Tricarballylate Exchange (EX_tcb_e): tricarballylate [extracellular region] => tricarballylate [model boundary]
- Thiocyanate exchange (EX_tcynt_e): thiocyanate [extracellular region] => thiocyanate [model boundary]
- Tetrathionate exchange (EX_tet_e): tetrathionate [extracellular region] => tetrathionate [model boundary]
- Thymidine exchange (EX_thymd_e): thymidine [extracellular region] => thymidine [model boundary]
- L-Threonine O-3-phosphate exchange (EX_thrp_e): O-phospho-L-threonine [extracellular region] => O-phospho-L-threonine [model boundary]
- L-Threonine exchange (EX_thr__L_e): L-threonine [extracellular region] => L-threonine [model boundary]
- Trimethylamine exchange (EX_tma_e): trimethylamine [extracellular region] => trimethylamine [model boundary]
- Thiosulfate exchange (EX_tsul_e): thiosulfate [extracellular region] => thiosulfate [model boundary]
- Trithionate Exchange (EX_tton_e): trithionate [extracellular region] => trithionate [model boundary]
- Tetracycline exchange (EX_ttrcyc_e): tetracycline [extracellular region] => tetracycline [model boundary]
- Tungstate exchange (EX_tungs_e): tungstate [extracellular region] <=> tungstate [model boundary]
- Tyramine exchange (EX_tym_e): tyramine [extracellular region] => tyramine [model boundary]
- L-Valine exchange (EX_val__L_e): L-valine [extracellular region] => L-valine [model boundary]
- Xanthine exchange (EX_xan_e): xanthine [extracellular region] => xanthine [model boundary]
- D-Xylose exchange (EX_xyl__D_e): D-xylose [extracellular region] => D-xylose [model boundary]
- Zinc exchange (EX_zn2_e): Zn(2+) [extracellular region] <=> Zn(2+) [model boundary]
- O antigen x20 core oligosaccharide lipid A exchange (EX_colipa20Oag_e): O-antigen-x20-core-oligosaccharide-lipid-A [extracellular region] => O-antigen-x20-core-oligosaccharide-lipid-A [model boundary]
- Sink needed to allow oxamate to leave system (DM_oxam_c): oxamate [cytoplasm] => oxamate [model boundary]
- Diacetyl exchange (EX_diact_e): diacetyl [extracellular region] => diacetyl [model boundary]
- (BIOMASS_EXT): biomass [cytoplasm] => biomass [model boundary]
- 4 hydroxy phenylacetic acid exhcnage (EX_4hoxpac_e/EX_4hphac_e): 4-hydroxyphenylacetate [extracellular region] => 4-hydroxyphenylacetate [model boundary]
- Chitobiose exchange (EX_chtbs_e): N,N'-diacetylchitobiose [extracellular region] => N,N'-diacetylchitobiose [model boundary]
- 2-Dehydro-3-deoxy-D-gluconate exchange (EX_2ddglcn_e): 2-dehydro-3-deoxy-D-gluconate [extracellular region] => 2-dehydro-3-deoxy-D-gluconate [model boundary]
- Sink needed to allow 5'-deoxyribose to leave system (DM_5drib_c): 5'-deoxyribose [cytoplasm] => 5'-deoxyribose [model boundary]
- Sink needed to allow aminoacetaldehyde to leave system (DM_aacald_c): aminoacetaldehyde [cytoplasm] => aminoacetaldehyde [model boundary]
- Sink needed to allow S-Adenosyl-4-methylthio-2-oxobutanoate to leave system (DM_amob_c): S-Adenosyl-4-methylthio-2-oxobutanoate [cytoplasm] => S-Adenosyl-4-methylthio-2-oxobutanoate [model boundary]
- Core lipidA exhcnage (DM_lipidA_core_e_p): 2 3 2'3' Tetrakis beta hydroxymyristoyl D glucosaminyl 1 6 beta D glucosamine 1 4' bisphosphate [periplasmic space] => 2 3 2'3' Tetrakis beta hydroxymyristoyl D glucosaminyl 1 6 beta D glucosamine 1 4' bisphosphate [model boundary]
- 3ntyramine Exchange reaction (EX_3ntym_e): 3-nitrotyramine [extracellular region] => 3-nitrotyramine [model boundary]
- D-Arabitol exchange (EX_abt__D_e): D-arabinitol [extracellular region] => D-arabinitol [model boundary]
- Silver exchange (EX_ag_e): Ag(+) [extracellular region] => Ag(+) [model boundary]
- Membrane LPS mixture Exchange (EX_colipaOA_e): Membrane LPS mixture [extracellular region] => Membrane LPS mixture [model boundary]
- Core oligosaccharide lipid A diphosphate exchange (EX_colipap_e): Core oligosaccharide lipid A diphosphate [extracellular region] => Core oligosaccharide lipid A diphosphate [model boundary]
- Coprogen exchange (EX_cpgn_e): Coprogen [extracellular region] => Coprogen [model boundary]
- Coprogen unloaded (no Fe(III)) exchange (EX_cpgn_un_e): desferricoprogen [extracellular region] => desferricoprogen [model boundary]
- 2-3-dihydroxybenzoylserine trimer-Fe-III Exchange (EX_fe3dhbzs3_e): 2-3-dihydroxybenzoylserine trimer-Fe-III [extracellular region] => 2-3-dihydroxybenzoylserine trimer-Fe-III [model boundary]
- Ferric 2,3-dihydroxybenzoylserine exchange (EX_fe3dhbzs_e): Ferric 2,3-dihydroxybenzoylserine [extracellular region] => Ferric 2,3-dihydroxybenzoylserine [model boundary]
- Fe(III)hydroxamate exchange (EX_fe3hox_e): Fe(III)hydroxamate [extracellular region] => Fe(III)hydroxamate [model boundary]
- Fe(III)hydoxamate, unloaded exchange (EX_fe3hox_un_e): Fe(III)hydoxamate, unloaded [extracellular region] => Fe(III)hydoxamate, unloaded [model boundary]
- Ferrichrome minus Fe(III) exchange (EX_fecrm_un_e): deferrichrome [extracellular region] => deferrichrome [model boundary]
- Fe-enterobactin exchange (EX_feenter_e): Fe-enterobactin [extracellular region] => Fe-enterobactin [model boundary]
- Ferroxamine minus Fe(3) exchange (EX_feoxam_un_e): desferrioxamine B [extracellular region] => desferrioxamine B [model boundary]
- Ferrioxamine B exchange (EX_feroxB_e): Ferrioxamine-B [extracellular region] => Ferrioxamine-B [model boundary]
- Ferrioxamine G fe exchange (EX_feroxGfe_e): Ferrioxamine-G-fe [extracellular region] => Ferrioxamine-G-fe [model boundary]
- Hepta-acylated core oligosaccharide lipid A (E. coli) exchange (EX_hacolipa_e): hepta-acylated core oligosaccharide lipid A [extracellular region] => hepta-acylated core oligosaccharide lipid A [model boundary]
- Hepta-acylated KDO(2)-lipid (A) exchange (EX_halipa_e): Hepta-acylated KDO(2)-lipid (A) [extracellular region] => Hepta-acylated KDO(2)-lipid (A) [model boundary]
- KO-KDO-LipidA Exchange (EX_kokdolipidA_e): KO-KDO-LIPID A [extracellular region] => KO-KDO-LIPID A [model boundary]
- O6 antigen x4 core oligosaccharide lipid A exchange (EX_o6a4colipa_e): O6 antigen x4 core oligosaccharide lipid A [extracellular region] => O6 antigen x4 core oligosaccharide lipid A [model boundary]
- Salmochelin-S2-Fe-III Exchange (EX_salchs2fe_e): Salmochelin-S2-Fe-III [extracellular region] => Salmochelin-S2-Fe-III [model boundary]
- Salmochelin S4 exchange (EX_salchs4_e): Salmochelin-S4 [extracellular region] => Salmochelin-S4 [model boundary]
- Salmochelin S4 Fe III exchange (EX_salchs4fe_e): Salmochelin-S4-Fe-III [extracellular region] => Salmochelin-S4-Fe-III [model boundary]
- D-Galacturonate exchange (EX_galur_e): aldehydo-D-galacturonate [extracellular region] => aldehydo-D-galacturonate [model boundary]
- Maltotetraose exchange (EX_maltttr_e): alpha-maltotetraose [extracellular region] => alpha-maltotetraose [model boundary]
- D-Glucuronate 1-phosphate exchange (EX_glcur1p_e): 1-phospho-alpha-D-glucuronate [extracellular region] => 1-phospho-alpha-D-glucuronate [model boundary]
- L-Glutamate exchange (EX_glu__L_e): L-glutamate [extracellular region] => L-glutamate [model boundary]
- (R)-Glycerate exchange (EX_glyc__R_e): (R)-glycerate [extracellular region] => (R)-glycerate [model boundary]
- Glycolate exchange (EX_glyclt_e): glycolate [extracellular region] => glycolate [model boundary]
- Indole exchange (EX_indole_e): indole [extracellular region] => indole [model boundary]
- Lipoate exchange (EX_lipoate_e): (R)-lipoate [extracellular region] => (R)-lipoate [model boundary]
- 2(alpha-D-Mannosyl)-D-glycerate exchange (EX_manglyc_e): (2R)-2-O-(alpha-D-glucopyranosyl)-glycerate [extracellular region] => (2R)-2-O-(alpha-D-glucopyranosyl)-glycerate [model boundary]
- D-Mannose exchange (EX_man_e): D-mannose [extracellular region] => D-mannose [model boundary]
- L-Methionine S-oxide exchange (EX_metsox_S__L_e): L-methionine (S)-S-oxide [extracellular region] => L-methionine (S)-S-oxide [model boundary]
- S-Methyl-L-methionine exchange (EX_mmet_e): S-Methyl-L-methionine [extracellular region] => S-Methyl-L-methionine [model boundary]
- D-Mannitol exchange (EX_mnl_e): D-mannitol [extracellular region] => D-mannitol [model boundary]
- Nitrous oxide exchange (EX_n2o_e): nitrous oxide [extracellular region] => nitrous oxide [model boundary]
- Undecaprenyl diphosphate galactose-rhamnose-mannose-abequose Exchange (EX_udcpo4_e): Undecaprenyl diphosphate galactose-rhamnose-mannose-abequose [extracellular region] => Undecaprenyl diphosphate galactose-rhamnose-mannose-abequose [model boundary]
- Phenylacetic acid exchange (EX_pac_e): 2-phenylacetate [extracellular region] => 2-phenylacetate [model boundary]
- Phosphate exchange (EX_pi_e): phosphate [extracellular region] <=> phosphate [model boundary]
- L-Prolinylglycine exchange (EX_progly_e): L-prolinylglycine [extracellular region] => L-prolinylglycine [model boundary]
- L-Proline exchange (EX_pro__L_e): L-proline [extracellular region] => L-proline [model boundary]
- Quinate exchange (EX_quin_e): L-quinate [extracellular region] => L-quinate [model boundary]
- L-Rhamnose exchange (EX_rmn_e): alpha-L-fucose [extracellular region] => alpha-L-fucose [model boundary]
- Sucrose exchange (EX_sucr_e): sucrose [extracellular region] => sucrose [model boundary]
- EX thf LPAREN c RPAREN (SK_thf_c): (6S)-5,6,7,8-tetrahydrofolate [cytoplasm] <=> (6S)-5,6,7,8-tetrahydrofolate [model boundary]
- Trimethylamine N-oxide exchange (EX_tmao_e): trimethylamine N-oxide [extracellular region] => trimethylamine N-oxide [model boundary]
- Phosphotyrosine exchange (EX_tyrp_e): 4-O-phospho-L-tyrosine [extracellular region] => 4-O-phospho-L-tyrosine [model boundary]
- UDP-N-acetyl-D-galactosamine exchange (EX_udpacgal_e): UDP-N-acetyl-alpha-D-galactosamine [extracellular region] => UDP-N-acetyl-alpha-D-galactosamine [model boundary]
- UDPgalactose exchange (EX_udpgal_e): UDP-alpha-D-galactose [extracellular region] => UDP-alpha-D-galactose [model boundary]
- Urea exchange (EX_urea_e): urea [extracellular region] => urea [model boundary]
- Ferrichrome exchange (EX_fecrm_e): Ferrichrome [extracellular region] => Ferrichrome [model boundary]
- Enterochelin exchange (EX_enter_e): enterobactin [extracellular region] => enterobactin [model boundary]
- Thiamin exchange (EX_thm_e): thiamine [extracellular region] => thiamine [model boundary]
- D-fructose 6-phosphate exchange (EX_f6p_e): beta-D-fructose 6-phosphate [extracellular region] => beta-D-fructose 6-phosphate [model boundary]
- UDPglucose exchange (EX_udpg_e): UDP-alpha-D-glucose [extracellular region] => UDP-alpha-D-glucose [model boundary]
- 2',3'-Cyclic GMP exchange (EX_23cgmp_e): 2',3'-cyclophospho-GMP [extracellular region] => 2',3'-cyclophospho-GMP [model boundary]
- N-Acetylmuramate exchange (EX_acmum_e): N-acetyl-D-muramate [extracellular region] => N-acetyl-D-muramate [model boundary]
- 4-Amino-4-deoxy-L-arabinose modified core oligosaccharide lipid A exchange (EX_acolipa_e): 4-Amino-4-deoxy-L-arabinose modified core oligosaccharide lipid A [extracellular region] => 4-Amino-4-deoxy-L-arabinose modified core oligosaccharide lipid A [model boundary]
- D-Allose exchange (EX_all__D_e): D-allose [extracellular region] => D-allose [model boundary]
- Butanesulfonate exchange (EX_butso3_e): butane-1-sulfonate [extracellular region] => butane-1-sulfonate [model boundary]
- Chitobiose exchange (EX_chitob_e): Chitobiose [extracellular region] => Chitobiose [model boundary]
- Cold adapted KDO(2)-lipid (A) exchange (EX_lipa_cold_e): Cold adapted KDO(2)-lipid (A) [extracellular region] => Cold adapted KDO(2)-lipid (A) [model boundary]
- DGMP exchange (EX_dgmp_e): dGMP [extracellular region] => dGMP [model boundary]
- 1-deoxy-D-xylulose Exchange (EX_dxyl_e): 1-deoxy-D-xylulose [extracellular region] => 1-deoxy-D-xylulose [model boundary]
- (enterobacterial common antigen)x4 core oligosaccharide lipid A exchange (EX_eca4colipa_e): (enterobacterial common antigen)x4 core oligosaccharide lipid A [extracellular region] => (enterobacterial common antigen)x4 core oligosaccharide lipid A [model boundary]
- Phosphoethanolamine KDO(2)-lipid (A) exchange (EX_enlipa_e): Phosphoethanolamine KDO(2)-lipid (A) [extracellular region] => Phosphoethanolamine KDO(2)-lipid (A) [model boundary]
- Fumarate exchange (EX_fum_e): fumarate [extracellular region] => fumarate [model boundary]
- Sn-Glycero-3-phosphoethanolamine exchange (EX_g3pe_e): glycerophosphatidylethanolamine [extracellular region] => glycerophosphatidylethanolamine [model boundary]
- Glycerophosphoserine exchange (EX_g3ps_e): sn-glycero-3-phospho-L-serine [extracellular region] => sn-glycero-3-phospho-L-serine [model boundary]
- 5-Methylthio-D-ribose exchange (EX_5mtr_e): 5-(methylsulfanyl)-D-ribose [extracellular region] => 5-(methylsulfanyl)-D-ribose [model boundary]
- Arbutin exchange (EX_arbt_e): hydroquinone O-beta-D-glucopyranoside [extracellular region] => hydroquinone O-beta-D-glucopyranoside [model boundary]
- Doxorubicin exchange (EX_doxrbcn_e): doxorubicin [extracellular region] => doxorubicin [model boundary]
- Deoxy D Ribose exchange (EX_drib_e): 2-deoxy-D-ribose [extracellular region] => 2-deoxy-D-ribose [model boundary]
- L-Fucose exchange (EX_fuc__L_e): alpha-L-fucose [extracellular region] => alpha-L-fucose [model boundary]
- D-Glucosamine 6-phosphate exchange (EX_gam6p_e): alpha-D-glucosamine 6-phosphate [extracellular region] => alpha-D-glucosamine 6-phosphate [model boundary]
